Propanoate metabolism - Bartonella vinsonii subsp. berkhoffii
KEGG pathway bvn00640
Organism: Bartonella vinsonii subsp. berkhoffii (Prokaryotes > Bacteria > Alphaproteobacteria > Bartonella)
Genes are placed on KEGG's reference pathway by orthology. The organism may not use every step.
Class: Metabolism > Carbohydrate metabolism

[Reactions]
(Z)-But-2-ene-1,2,3-tricarboxylate <=> (2S,3R)-3-Hydroxybutane-1,2,3-tricarboxylate. (2S,3R)-3-Hydroxybutane-1,2,3-tricarboxylate <=> (Z)-But-2-ene-1,2,3-tricarboxylate + H2O (R04425, EC 4.2.1.99). Catalysed by aconitate hydratase A / 2-methylisocitrate dehydratase: acnA (BVwin_01040).
Propanoyl-CoA <=> Propionyladenylate. Propionyladenylate + CoA <=> AMP + Propanoyl-CoA (R00926, EC 6.2.1.1). Catalysed by acetyl-CoA synthetase: acs (BVwin_13960).
Propionyladenylate <=> Propanoate. ATP + Propanoate <=> Diphosphate + Propionyladenylate (R01354, EC 6.2.1.1). Catalysed by acetyl-CoA synthetase: acs.
Enzyme N6-(dihydrolipoyl)lysine => Enzyme N6-(lipoyl)lysine. Enzyme N6-(dihydrolipoyl)lysine + NAD+ <=> Enzyme N6-(lipoyl)lysine + NADH + H+ (R07618, EC 1.8.1.4). Catalysed by dihydrolipoyl dehydrogenase: pdhD1 (BVwin_05170), pdhD2 (BVwin_15070).
Acetyl-CoA => Malonyl-CoA. ATP + Acetyl-CoA + HCO3- <=> ADP + Orthophosphate + Malonyl-CoA (R00742, EC 6.4.1.2). Catalysed by acetyl-CoA carboxylase, biotin carboxylase subunit: accC (BVwin_06710); acetyl-CoA carboxylase carboxyl transferase subunit alpha: accA (BVwin_14920); acetyl-CoA carboxylase carboxyl transferase subunit beta: accD (BVwin_00320); acetyl-CoA carboxylase biotin carboxyl carrier protein: accB (BVwin_06720).
Succinate <=> Succinyl-CoA. ATP + Succinate + CoA <=> ADP + Orthophosphate + Succinyl-CoA (R00405, EC 6.2.1.5). Catalysed by succinyl-CoA synthetase alpha subunit: sucD (BVwin_15100); succinyl-CoA synthetase beta subunit: sucC (BVwin_15110).
